A KEGG organism pathway
Organism: Actinomyces urogenitalis (Prokaryotes > Bacteria > Actinomycetota > Actinomyces)
Derived from the reference map by orthology, which does not show that the pathway is active here.
Only part of this genome's gene assignments is listed here.

Reactions:
- L-Tyrosine <=> 3-(4-Hydroxyphenyl)pyruvate. L-Tyrosine + 2-Oxoglutarate <=> 3-(4-Hydroxyphenyl)pyruvate + L-Glutamate (R00734, EC 2.6.1.1, 2.6.1.9). Catalysed by aspartate aminotransferase: R3I39_00440; histidinol-phosphate aminotransferase: hisC (R3I39_03045), R3I39_09680.
- Prephenate => 3-(4-Hydroxyphenyl)pyruvate. Prephenate + NAD+ <=> 3-(4-Hydroxyphenyl)pyruvate + CO2 + NADH + H+ (R01728, EC 1.3.1.12). Catalysed by prephenate dehydrogenase: R3I39_08230.

The pathway described above: Novobiocin biosynthesis - Actinomyces urogenitalis
KEGG pathway auo00401
Class: Metabolism > Biosynthesis of other secondary metabolites
